Propanoyl-CoA degradation in Rhodoblastus acidophilus

Class: Metabolic intermediate metabolism. Proteins placed by automatic annotation (unreviewed entries).

Sub-pathway: succinyl-CoA from propanoyl-CoA
Step 1 of 3: propionyl-CoA carboxylase (EC 6.4.1.3). Genes: SAMN06265338_103297 (A0A212RCK5)
  propanoyl-CoA + hydrogencarbonate + ATP = (S)-methylmalonyl-CoA + ADP + phosphate + H(+) [RHEA:23720]
